Nitrotoluene degradation in Desulfobulbus oralis
Subsystem of 1986146.3 (emmamglass/ProbioticsAndWomensHealth), a genome-scale metabolic model of Desulfobulbus oralis. It holds 3 reactions and 1 gene.
The model file names no subsystems; reactions are grouped by the subsystem or pathway that their identifiers have in BiGG, VMH, KEGG or MetaCyc, so a group may be only a fragment of its pathway.
The model names genes by KEGG entries, such as mhc:MARHY0331. These are probably homologs, not this organism's own genes.

- Trinitrotoluene + 2 NADPH + 2 H+ <-> 4-Hydroxylamino-2,6-dinitrotoluene + H2O + 2 NADP in the cytosol. rxn07804 (EC 1.-.-.-), encoded by mhc:MARHY0331.
- 2 NADH + 2 H+ + Trinitrotoluene <-> H2O + 2 NAD + 4-Hydroxylamino-2,6-dinitrotoluene in the cytosol. rxn07807 (EC 1.-.-.-), encoded by mhc:MARHY0331.
- 2 NADH + 2 H+ + Trinitrotoluene <-> 2-Hydroxylamino-4,6-dinitrotoluene + H2O + 2 NAD in the cytosol. rxn07832 (EC 1.-.-.-), encoded by mhc:MARHY0331.